Cell wall organisation > Casparian strip formation > SCHENGEN (SGN) signal transduction chain
Cucumis sativus, MapMan bin assignment (MapMan store resource 536)

Identifier: 21.10.1
Parent bin: Cell wall organisation > Casparian strip formation
Child terms with annotated genes: Cell wall organisation > Casparian strip formation > SCHENGEN (SGN) signal transduction chain > regulatory peptide (CIF1/2) (1); Cell wall organisation > Casparian strip formation > SCHENGEN (SGN) signal transduction chain > peptide sulfotransferase (SGN2) (4); Cell wall organisation > Casparian strip formation > SCHENGEN (SGN) signal transduction chain > CIF-peptide receptor kinase (SGN3) (2); Cell wall organisation > Casparian strip formation > SCHENGEN (SGN) signal transduction chain > receptor-like protein kinase (SGN1) (1); Cell wall organisation > Casparian strip formation > SCHENGEN (SGN) signal transduction chain > respiratory burst NADPH oxidase (SGN4) (2)

Cell wall organisation > Casparian strip formation > SCHENGEN (SGN) signal transduction chain > regulatory peptide (CIF1/2) (1):
- csav3_2g015000

Cell wall organisation > Casparian strip formation > SCHENGEN (SGN) signal transduction chain > peptide sulfotransferase (SGN2) (4):
csav3_1g013990 csav3_1g013970 csav3_1g013960 csav3_1g013980

Cell wall organisation > Casparian strip formation > SCHENGEN (SGN) signal transduction chain > CIF-peptide receptor kinase (SGN3) (2):
csav3_1g008640 csav3_1g009960

Cell wall organisation > Casparian strip formation > SCHENGEN (SGN) signal transduction chain > receptor-like protein kinase (SGN1) (1):
csav3_4g006980

Cell wall organisation > Casparian strip formation > SCHENGEN (SGN) signal transduction chain > respiratory burst NADPH oxidase (SGN4) (2):
- csav3_4g006160
- csav3_5g002350
